UMP biosynthesis via salvage pathway in Allostella humosa

Class: Pyrimidine metabolism. Proteins placed by automatic annotation (unreviewed entries).

Sub-pathway: UMP from uracil
Step 1 of 1: uracil phosphoribosyltransferase (EC 2.4.2.9). Genes: EDC65_5127 (A0A3N1KKB4)
  UMP + diphosphate = 5-phospho-alpha-D-ribose 1-diphosphate + uracil [RHEA:13017]
